# Butanoate metabolism - Bifidobacterium aquikefiricola
KEGG pathway baqk00650
Organism: Bifidobacterium aquikefiricola (Prokaryotes > Bacteria > Actinomycetota > Bifidobacterium)
Projected from a reference pathway through KEGG orthologs, so not all of it need apply to this organism.
Only part of this genome's gene assignments is listed here.
Class: Metabolism > Carbohydrate metabolism

[Reactions]
  Acetyl-CoA <=> Acetoacetyl-CoA. 2 Acetyl-CoA <=> CoA + Acetoacetyl-CoA (R00238, EC 2.3.1.9). Catalysed by acetyl-CoA C-acetyltransferase: QN215_08420.
  4-Aminobutanoate <=> Succinate semialdehyde. 4-Aminobutanoate + 2-Oxoglutarate <=> Succinate semialdehyde + L-Glutamate (R01648, EC 2.6.1.19). Catalysed by 4-aminobutyrate aminotransferase / (S)-3-amino-2-methylpropionate transaminase / 5-aminovalerate transaminase: gabT (QN215_06930), gabT (QN215_08145).
  Pyruvate => Acetyl-CoA. Acetyl-CoA + Formate <=> CoA + Pyruvate (R00212, EC 2.3.1.54). Catalysed by formate C-acetyltransferase: pflB (QN215_05635).
  Pyruvate => (S)-2-Acetolactate. (S)-2-Acetolactate + CO2 <=> 2 Pyruvate (R00226, EC 2.2.1.6). Catalysed by acetolactate synthase I/III small subunit: ilvN (QN215_02390).
  Diacetyl => (S)-Acetoin. Diacetyl + NADH + H+ <=> (S)-Acetoin + NAD+ (R09078, EC 1.1.1.304). Catalysed by meso-butanediol dehydrogenase / (S,S)-butanediol dehydrogenase / diacetyl reductase: QN215_02955.
  (S)-Acetoin <=> (S,S)-Butane-2,3-diol. (S,S)-Butane-2,3-diol + NAD+ <=> (S)-Acetoin + NADH + H+ (R03707, EC 1.1.1.76). Catalysed by meso-butanediol dehydrogenase / (S,S)-butanediol dehydrogenase / diacetyl reductase: QN215_02955.
  Butanal => Butanoyl-CoA. Butanal + CoA + NAD+ <=> Butanoyl-CoA + NADH + H+ (R01172, EC 1.2.1.10). Catalysed by acetaldehyde dehydrogenase / alcohol dehydrogenase: adhE (QN215_07455), adhE (QN215_09875).
  meso-2,3-Butanediol <=> (R)-Acetoin. meso-2,3-Butanediol + NAD+ <=> (R)-Acetoin + NADH + H+ (R10505, EC 1.1.1.-). Catalysed by meso-butanediol dehydrogenase / (S,S)-butanediol dehydrogenase / diacetyl reductase: QN215_02955.
